EMBL GEMs Nitrosomonas mobilis: Transport, extracellular
Organism: Nitrosomonas mobilis
18 reactions and 15 genes.
The model file names no subsystems; reactions are grouped by the subsystem or pathway that their identifiers have in BiGG, VMH, KEGG or MetaCyc, so a group may be only a fragment of its pathway.

- Acetaldehyde [extracellular space] <=> Acetaldehyde [cytosol]. Acetaldehyde reversible transport, spontaneous (no gene).
- L-Alanine [extracellular space] + H+ [extracellular space] <=> L-Alanine [cytosol] + H+ [cytosol]. L alanine reversible transport via proton symport, encoded by WP_090288124.1.
- L-Alanine [extracellular space] + Sodium [extracellular space] => L-Alanine [cytosol] + Sodium [cytosol]. Alanine-Sodium symporter, encoded by WP_090288124.1.
- Benzoate [extracellular space] <=> Benzoate [cytosol]. Benzoate transport (diffusion), spontaneous (no gene).
- CO2 [extracellular space] <=> CO2 [cytosol]. CO2 transporter via diffusion, spontaneous (no gene).
- Ethanolamine [extracellular space] <=> Ethanolamine [cytosol]. Ethanolamine transport via diffusion  extracellular, no gene assigned.
- D-Glucose [extracellular space] + H+ [extracellular space] => D-Glucose [cytosol] + H+ [cytosol]. D-glucose transport in via proton symport, encoded by WP_090285158.1.
- Glycine [extracellular space] + H+ [extracellular space] <=> Glycine [cytosol] + H+ [cytosol]. Glycine reversible transport via proton symport, encoded by WP_090288124.1.
- H2O [extracellular space] <=> H2O [cytosol]. H2O transport via diffusion, spontaneous (no gene).
- Hydrogen sulfide [extracellular space] <=> Hydrogen sulfide [cytosol]. H2St, spontaneous (no gene).
- H+ [extracellular space] + Potassium [extracellular space] => H+ [cytosol] + Potassium [cytosol]. Potassium reversible transport  via proton symport, encoded by WP_090284454.1 or WP_090285166.1 or WP_090285717.1 or WP_090286296.1 or (WP_090285717.1 and WP_090285719.1).
- Sodium [cytosol] + H+ [extracellular space] => H+ [cytosol] + Sodium [extracellular space]. Sodium proton antiporter  HNA is 11, encoded by WP_090285532.1 or WP_090285535.1 or WP_090285537.1 or WP_090285540.1 or WP_090285588.1.
- Ammonium [extracellular space] <=> Ammonium [cytosol]. Ammonia reversible transport, spontaneous (no gene).
- O2 [extracellular space] <=> O2 [cytosol]. O2 transport  diffusion, spontaneous (no gene).
- H+ [extracellular space] + Phosphate [extracellular space] <=> H+ [cytosol] + Phosphate [cytosol]. Phosphate reversible transport via symport, encoded by WP_090283538.1.
- 2 Sodium [extracellular space] + Sulfate [extracellular space] => 2 Sodium [cytosol] + Sulfate [cytosol]. SO4t4 2, encoded by WP_090283780.1.
- H+ [extracellular space] + Succinate [extracellular space] <=> H+ [cytosol] + Succinate [cytosol]. Succinate transport via proton symport, encoded by WP_090288418.1.
- H+ [extracellular space] + Xanthosine [extracellular space] <=> H+ [cytosol] + Xanthosine [cytosol]. Xanthosine transport in via proton symport, no gene assigned.

Genes: WP_090288124.1, WP_090285158.1, WP_090284454.1, WP_090285166.1, WP_090285717.1, WP_090286296.1, WP_090285719.1, WP_090285532.1, WP_090285535.1, WP_090285537.1, WP_090285540.1, WP_090285588.1, WP_090283538.1, WP_090283780.1, WP_090288418.1